Organism: Hepatocystis sp.. Proteins placed by automatic annotation (unreviewed entries).

Member: cytochrome-c oxidase (EC 7.1.1.9). Genes: CO1 (A0A223FQM5), coxI (A0A5B8JMX2)
  4 Fe(II)-[cytochrome c] + O2 + 8 H(+)(in) = 4 Fe(III)-[cytochrome c] + 2 H2O + 4 H(+)(out) [RHEA:11436]

Pathway: oxidative phosphorylation (energy metabolism) in Hepatocystis sp..
